Glutathione metabolism in Herbidospora galbida

Class: Sulfur metabolism. Proteins placed by automatic annotation (unreviewed entries).

Member: gamma-glutamyltransferase (EC 2.3.2.2); glutathione gamma-glutamate hydrolase (EC 3.4.19.13). Genes: ggt (FDA94_21565, A0A4V5UYW7)
  an N-terminal (5-L-glutamyl)-[peptide] + an alpha-amino acid = 5-L-glutamyl amino acid + an N-terminal L-alpha-aminoacyl-[peptide] [RHEA:23904]
  an S-substituted glutathione + H2O = an S-substituted L-cysteinylglycine + L-glutamate [RHEA:59468]
  glutathione + H2O = L-cysteinylglycine + L-glutamate [RHEA:28807]
